# Predicted complex BPNT2-MICAL2-PLA2G7-PTPRN and others
Organism: Homo sapiens
Complex Portal accession: CPX-19896

Components:
SGSM2 (Small G protein signaling modulator 2, UniProt O43147)
MICAL2 ([F-actin]-monooxygenase MICAL2, UniProt O94851)
PLA2G7 (Platelet-activating factor acetylhydrolase, UniProt Q13093)
PTPRN (Receptor-type tyrosine-protein phosphatase-like N, UniProt Q16849)
BPNT2 (Golgi-resident adenosine 3',5'-bisphosphate 3'-phosphatase, UniProt Q9NX62)

hu.MAP: huMAP3_01738.1
Evidence: machine learning method evidence used in automatic assertion (ECO:0008004)